Glyoxylate and dicarboxylate metabolism - Robiginitalea insularis IMCC44478
KEGG pathway ris00630
Organism: Robiginitalea insularis IMCC44478
The steps and any description are KEGG's general ones. This genome's genes are matched to them by orthology.
Only part of this genome's gene assignments is listed here.
Class: Metabolism > Carbohydrate metabolism

[Reactions]
- Glycine => Ammonia. Glycine + Tetrahydrofolate + NAD+ <=> 5,10-Methylenetetrahydrofolate + Ammonia + CO2 + NADH + H+ (R01221, EC 1.4.1.27). Catalysed by dihydrolipoyl dehydrogenase: lpdA (ACT6NV_11875), lpdA (ACT6NV_13135); glycine cleavage system T protein (aminomethyltransferase): gcvT (ACT6NV_12085).
- Acetate => Acetyl-CoA. ATP + Acetate + CoA <=> AMP + Diphosphate + Acetyl-CoA (R00235, EC 6.2.1.1). Catalysed by acetyl-CoA synthetase: acs (ACT6NV_12235).
- N-Formylderivatives => Formate. 10-Formyltetrahydrofolate + H2O <=> Formate + Tetrahydrofolate (R00944, EC 3.5.1.10). Catalysed by formyltetrahydrofolate deformylase: purU (ACT6NV_10680).
